# FER1L5
Organism: Homo sapiens
Evidence: text mining, prediction, high-throughput screens or automatic expansion of pathway diagrams; not curated as such by hand
Identifier: A0AVI2
Protein name: Fer-1-like protein 5

Text-mined or predicted regulation:
- Transcription factors without a cited paper, each regulates transcription of FER1L5: CBX2 [ReMap, DoRothEA confidence D]; CTCF, EGR1, FOXA1, GATA3, HNF4A [PAZAR, DoRothEA confidence D]

Intercellular roles and location: intracellular, intracellular intercellular related, plasma membrane, transmembrane, transmembrane predicted